Carbapenem biosynthesis - Flammeovirga pectinis
KEGG pathway fll00332
Organism: Flammeovirga pectinis (Prokaryotes > Bacteria > Bacteroidota > Flammeovirga)
Projected from a reference pathway through KEGG orthologs, so not all of it need apply to this organism.
Only part of this genome's gene assignments is listed here.
Class: Metabolism > Biosynthesis of other secondary metabolites

Carbapenems are broad-spectrum beta-lactam antibiotics, which are often considered as the antibiotics of last resort. A naturally occurring carbapenem, thienamycin, was first discovered in Streptomyces cattleya. This diagram shows how a simple carbapenem, carbapenem-3-carboxylate, is synthesized from malonyl-CoA and pyrroline-5-carboxylate. For structurally complex carbapenems, such as thienamycin, olivanic acid, epi-thienamycin and carbapenems of the OA-6129 group, uncertainty remains about the mechanism and timing for the inversion of the C-5 carbapenam bridgehead, the desaturation of the C-2/C-3 bond and the attachment of the C-2 and C-6 side chains.

## Reactions
- L-Glutamate => L-Glutamyl 5-phosphate. ATP + L-Glutamate <=> ADP + L-Glutamyl 5-phosphate (R00239, EC 2.7.2.11). Catalysed by glutamate 5-kinase: proB (EI427_24465).
